Glycine, serine, alanine, and threonine metabolism in Tanticharoenia sakaeratensis NBRC 103193
Subsystem of EMBL GEMs Tanticharoenia sakaeratensis NBRC 103193, a genome-scale metabolic model of Tanticharoenia sakaeratensis NBRC 103193. It holds 3 reactions and 2 genes.
The model file names no subsystems; reactions are grouped by the subsystem or pathway that their identifiers have in BiGG, VMH, KEGG or MetaCyc, so a group may be only a fragment of its pathway.

- L-Homoserine + NAD+ <-> L-Aspartate 4-semialdehyde + H+ + NADH in the cytosol. HSDx (EC 1.1.1.3), encoded by WP_048849025.1.
- L-Allo-threonine -> Acetaldehyde + Glycine in the cytosol. L-allo-Threonine Aldolase (EC 4.1.2.5), encoded by WP_048851220.1.
- L-Threonine -> Acetaldehyde + Glycine in the cytosol. Threonine aldolase (EC 4.1.2.5), encoded by WP_048851220.1.